Succinyl-CoA degradation in Rhadina sibilatrix

Class: Ketone metabolism. Proteins placed by automatic annotation (unreviewed entries).

Other members. Genes: Oxct1 (RHASIB_R02743, A0A7L2MS92)
